EMBL GEMs Aliiroseovarius sediminilitoris DSM 29439: Lysine metabolism
Organism: Aliiroseovarius sediminilitoris DSM 29439
16 reactions and 10 genes.
The model file names no subsystems; reactions are grouped by the subsystem or pathway that their identifiers have in BiGG, VMH, KEGG or MetaCyc, so a group may be only a fragment of its pathway.

1. Lysine oxygenase, EC 1.13.12.2
   L-Lysine + O2 -> CO2 + H+ + H2O + 5-Aminopentanamide  (cytosol)

2. APENTAMAH, EC 3.5.1.30
   H2O + 5-Aminopentanamide -> 5-Aminopentanoate + Ammonia  (cytosol)
   Genes: WP_091433511.1

3. 5-aminopentanoate:2-oxoglutarate aminotransferase, EC 2.6.1.48
   2-Oxoglutarate + 5-Aminopentanoate <-> L-Glutamate + 5-Oxopentanoate  (cytosol)
   Genes: WP_091432450.1

4. 2 aminoadipate transaminase, EC 2.6.1.39
   L-Glutamate + 2 Oxoadipate <-> 2-Oxoglutarate + L 2 Aminoadipate  (cytosol)

5. D Lysine2 oxoglutarate aminotransferase
   2-Oxoglutarate + D-Lysine <-> D-Glutamate + 6-Amino-2-oxohexanoate  (cytosol)

6. PPD2CSPp spontaneous cyclization reaction
   6-Amino-2-oxohexanoate <-> H2O + Delta1-Piperideine-2-carboxylate  (cytosol)

7. L PipecolateNADP 2 oxidoreductase, EC 1.5.1.21
   H+ + NADPH + Delta1-Piperideine-2-carboxylate -> NADP+ + L-Pipecolate  (cytosol)

8. L Pipecolateoxygen 1 6 oxidoreductase, EC 1.5.3.7
   O2 + L-Pipecolate -> H+ + Hydrogen peroxide + 2,3,4,5-Tetrahydropyridine-2-carboxylate  (cytosol)
   Genes: WP_091430928.1

9. AAPSAS, EC 1.2.1.31, 1.4.1.18
   H+ + H2O + 2,3,4,5-Tetrahydropyridine-2-carboxylate <-> L 2 Aminoadipate 6 semialdehyde  (cytosol)

10. L-aminoadipate-semialdehyde dehydrogenase (NADH), EC 1.2.1.31
   H2O + NAD+ + L 2 Aminoadipate 6 semialdehyde -> 2 H+ + NADH + L 2 Aminoadipate  (cytosol)

11. Glutarate-semialdehyde:NAD+ oxidoreductase, EC 1.2.1.20
   H2O + NAD+ + 5-Oxopentanoate -> 2 H+ + NADH + Glutarate  (cytosol)
   Genes: WP_091428826.1 or WP_091429823.1 or WP_091431818.1

12. Glutaryl-CoA synthetase, EC 6.2.1.6
   ATP + CoA + Glutarate -> ADP + Phosphate + Glutaryl-CoA  (cytosol)
   Genes: WP_091428681.1

13. Glutaryl-CoA dehydrogenase (citosol), EC 1.3.99.7
   FAD + H+ + Glutaryl-CoA -> Crotonoyl-CoA + CO2 + FADH2  (cytosol)
   Genes: WP_091430747.1

14. Lysine racemase, EC 5.1.1.9
   L-Lysine <-> D-Lysine  (cytosol)

15. 2 Oxoadipatelipoamde 2 oxidoreductase decarboxylating and acceptor succinylating, EC 1.2.4.2
   H+ + 2 Oxoadipate + Lipoamide -> CO2 + S-Glutaryldihydrolipoamide  (cytosol)
   Genes: WP_091428685.1

16. Glutaryl CoAdihydrolipoamide S succinyltransferase, EC 2.3.1.61
   CoA + S-Glutaryldihydrolipoamide -> Dihydrolipoamide + Glutaryl-CoA  (cytosol)
   Genes: WP_091428683.1

Genes: WP_091433511.1, WP_091432450.1, WP_091428681.1, WP_091428683.1, WP_091430747.1, WP_091430928.1, WP_091428685.1, WP_091428826.1, WP_091429823.1, WP_091431818.1